Beta-alanine metabolism in Pseudomonas oleovorans MOIL14HWK12
Subsystem of AGORA2 Pseudomonas oleovorans MOIL14HWK12, a genome-scale metabolic model of Pseudomonas oleovorans MOIL14HWK12, version 2.01. It holds 6 reactions and 13 genes.
Reactions are grouped by the subsystem they have in other AGORA2 strains.

reaction | equation | compartment | EC | gene rule | PMID
3HPCOAHYD: 3-Hydroxyisobutyryl-Coenzyme A Hydrolase | 3-hydroxypropanoyl-CoA(4-) + H2O → 3-hydroxypropionate + CoA + H+ | cytoplasm | 3.1.2.4 | g.206609.CDS.4272 | -
ABUTD: Aminobutyraldehyde Dehydrogenase | 4-Aminobutanal + H2O + NAD+ → 4-Aminobutanoate + 2 H+ + NADH | cytoplasm | 1.2.1.-, 1.2.1.19, 1.2.1.3 | g.206609.CDS.1838 or g.206609.CDS.1847 or g.206609.CDS.2476 or g.206609.CDS.1650 or g.206609.CDS.3185 or g.206609.CDS.1724 or g.206609.CDS.3171 or g.206609.CDS.1234 or g.206609.CDS.1327 | -
ABUTR: 4-Aminobutyraldehyde:nad[c]+ oxidoreductase | 4-Aminobutanal + H2O + NADP+ ⇌ 4-Aminobutanoate + 2 H+ + NADPH | cytoplasm | 1.2.1.3 | g.206609.CDS.2476 or g.206609.CDS.1838 or g.206609.CDS.1847 or g.206609.CDS.1650 or g.206609.CDS.3171 or g.206609.CDS.1724 or g.206609.CDS.3185 | -
ASP1DC: Aspartate 1-Decarboxylase | L-aspartate + H+ → beta-alanine + CO2 | cytoplasm | 4.1.1.11, 4.1.1.15 | g.206609.CDS.4067 | -
APATr: B-alanine-pyruvate aminotransferase | beta-alanine + Pyruvate ⇌ L-alanine + 3-oxopropanoate | cytoplasm | 2.6.1.18 | g.206609.CDS.338 or g.206609.CDS.3375 | -
BAMPPALDOX: Beta-Aminopropion Aldehyde:NAD+ Oxidoreductase | beta-Aminopropion aldehyde + H2O + NAD+ → beta-alanine + 2 H+ + NADH | cytoplasm | - | g.206609.CDS.1847 or g.206609.CDS.1838 or g.206609.CDS.2476 or g.206609.CDS.1650 or g.206609.CDS.3185 or g.206609.CDS.1724 or g.206609.CDS.3171 | -